7-cyano-7-deazaguanine biosynthesis in Faunimonas pinastri

Class: Purine metabolism. Proteins placed by automatic annotation (unreviewed entries).

Member: 6-carboxytetrahydropterin synthase (EC 4.1.2.50). Genes: SAMN05216548_1193 (A0A1H9P8T5)
  7,8-dihydroneopterin 3'-triphosphate + H2O = 6-carboxy-5,6,7,8-tetrahydropterin + triphosphate + acetaldehyde + 2 H(+) [RHEA:27966]
Member: 7-carboxy-7-deazaguanine synthase (EC 4.3.99.3). Genes: queE (SAMN05216548_1194, A0A1H9P8H2)
  6-carboxy-5,6,7,8-tetrahydropterin + H(+) = 7-carboxy-7-carbaguanine + NH4(+) [RHEA:27974]
Member: 7-cyano-7-deazaguanine synthase (EC 6.3.4.20). Genes: queC (SAMN05216548_1192, A0A1H9P887)
  7-carboxy-7-carbaguanine + NH4(+) + 2 ATP = 7-cyano-7-carbaguanine + 2 AMP + 2 diphosphate + 2 H(+) [RHEA:27982]
